One subsystem of Path2Models BMID000000140511, a genome-scale metabolic model of Taeniopygia guttata: 1 reaction and 3 genes.
The model assigns no subsystems; reactions are grouped by the KEGG pathway of their KEGG reaction, so a group may be only a fragment of its pathway. Arrows are two-way because the pipeline did not curate directions.

reaction | equation | compartment | EC | gene rule | PMID
L-tyrosine:2-oxoglutarate aminotransferase | 2-oxoglutarate + L-tyrosine zwitterion <-> 3-(4-hydroxyphenyl)pyruvate + L-glutamate | intracellular | 2.6.1.1, 2.6.1.5, 2.6.1.57, 2.6.1.9 | TAT or GOT1 or IL4I1 | -

Genes: TAT, GOT1, IL4I1

Subsystem: Novobiocin biosynthesis